# Vesicle trafficking > post-Golgi trafficking > target membrane fusion > membrane fusion complexes > Qb-type SNARE components > GOS-group component

Organism: Solanum lycopersicum
Source: MapMan bin assignment (PLAZA 5.0)

Genes assigned to this bin (2):
- LOC101247066 (Golgi SNAP receptor complex member 1-2)
- Solyc06g065740.4

Identifier: 22.3.5.1.2.3
Parent bin: Vesicle trafficking > post-Golgi trafficking > target membrane fusion > membrane fusion complexes > Qb-type SNARE components
